A KEGG organism pathway
Organism: Kluyvera ascorbata (Prokaryotes > Bacteria > Enterobacteria > Kluyvera)
Projected from a reference pathway through KEGG orthologs, so not all of it need apply to this organism.

Genes:
  KATP_06640: outer membrane channel protein TolC [K12340]
  secD (KATP_34660): protein translocase subunit SecD [K03072]
  secF (KATP_34650): protein-export membrane protein SecF [K03074]
  secE (KATP_42950): protein translocase subunit SecE [K03073]
  secG (KATP_05200): preprotein translocase subunit SecG [K03075]
  secY (KATP_04150): protein translocase subunit SecY [K03076]
  yajC (KATP_34670): preprotein translocase subunit YajC [K03210]
  yidC (KATP_45390): membrane protein insertase YidC [K03217]
  secA (KATP_37780): protein translocase subunit SecA [K03070; EC 7.4.2.8]
  secM (KATP_37790): secretion monitor [K13301]
  ftsY (KATP_02740): signal recognition particle receptor FtsY [K03110]
  secB (KATP_01510): protein-export protein SecB [K03071]
  ffh (KATP_10640): signal recognition particle protein [K03106; EC 3.6.5.4]
  tatA_1 (KATP_28190): Sec-independent protein translocase protein TatA [K03116]
  tatA_2 (KATP_43120): sec-independent protein translocase protein TatA [K03116]
  KATP_28200: hypothetical protein [K03117]
  KATP_43110: hypothetical protein [K03117]
  tatC_1 (KATP_28210): Sec-independent protein translocase protein TatC [K03118]
  tatC_2 (KATP_43100): Sec-independent protein translocase protein TatC [K03118]
  tatE (KATP_32450): putative Sec-independent protein translocase protein TatE [K03425]
  virB1 (KATP_50110): conjugal transfer protein [K03194]
  virB2 (KATP_50130): conjugal transfer protein [K03197]
  virB3 (KATP_50140): type IV secretion system protein [K03198]
  virB5 (KATP_50160): P-type DNA transfer protein VirB5 [K03200]
  virB9 (KATP_50200): type IV secretion system protein VirB9 [K03204]
  virB6 (KATP_50180): Conjugative transfer protein traD [K03201]
  virB8 (KATP_50190): conjugal transfer protein TraJ [K03203]
  KATP_46690: hypothetical protein [K03195]
  virB10 (KATP_50210): Conjugative transfer protein traF [K03195]
  virB4 (KATP_50150): hypothetical protein [K03199; EC 7.4.2.8]
  virB11_1 (KATP_46700): P-type DNA transfer ATPase VirB11 [K03196; EC 7.4.2.8]
  virB11_2 (KATP_50220): P-type DNA transfer ATPase VirB11 [K03196; EC 7.4.2.8]
  KATP_00890: Hcp family type VI secretion system effector [K11903]
  KATP_21280: Hcp family type VI secretion system effector [K11903]
  KATP_26070: secreted protein Hcp [K11903]
  KATP_41530: hypothetical protein [K11903]
  KATP_44590: hemolysin-coregulated protein [K11903]

Name of this pathway: Bacterial secretion system - Kluyvera ascorbata
KEGG pathway kas03070
Class: Environmental Information Processing > Membrane transport

Gram-negative bacteria secrete a wide range of proteins whose functions include biogenesis of organelles, such as pilli and flagella, nutrient acquisition, virulence, and efflux of drugs and other toxins. Six distinct secretion systems have been shown to mediate protein export through the inner and outer membranes of Gram-negative bacteria. These pathways are highly conserved throughout the Gram-negative bacterial species. In Gram-positive bacteria, secreted proteins are commonly translocated across the single membrane by the Sec pathway or the two-arginine (Tat) pathway.
